MapMan bin: RNA biosynthesis > RNA polymerase II-dependent transcription > transcription elongation > ELONGATOR transcription elongation complex
Species: Zoysia japonica ssp. nagirizaki
Database: MapMan bin assignment (PLAZA 5.0)
Identifier: 15.3.5.2
Parent bin: RNA biosynthesis > RNA polymerase II-dependent transcription > transcription elongation
Child terms with annotated genes: RNA biosynthesis > RNA polymerase II-dependent transcription > transcription elongation > ELONGATOR transcription elongation complex > component ELP2 (1); RNA biosynthesis > RNA polymerase II-dependent transcription > transcription elongation > ELONGATOR transcription elongation complex > component ELP4 (1); RNA biosynthesis > RNA polymerase II-dependent transcription > transcription elongation > ELONGATOR transcription elongation complex > component ELP5 (1); RNA biosynthesis > RNA polymerase II-dependent transcription > transcription elongation > ELONGATOR transcription elongation complex > component ELP6 (1); RNA biosynthesis > RNA polymerase II-dependent transcription > transcription elongation > ELONGATOR transcription elongation complex > associated regulatory component DRL1 (1)

RNA biosynthesis > RNA polymerase II-dependent transcription > transcription elongation > ELONGATOR transcription elongation complex > component ELP2 (1):
- Zjn_sc00106.1.g00190.1.sm.mkhc

RNA biosynthesis > RNA polymerase II-dependent transcription > transcription elongation > ELONGATOR transcription elongation complex > component ELP4 (1):
- Zjn_sc00069.1.g00760.1.am.mk

RNA biosynthesis > RNA polymerase II-dependent transcription > transcription elongation > ELONGATOR transcription elongation complex > component ELP5 (1):
Zjn_sc00003.1.g08970.1.sm.mkhc

RNA biosynthesis > RNA polymerase II-dependent transcription > transcription elongation > ELONGATOR transcription elongation complex > component ELP6 (1):
- Zjn_sc00002.1.g05660.1.sm.mkhc

RNA biosynthesis > RNA polymerase II-dependent transcription > transcription elongation > ELONGATOR transcription elongation complex > associated regulatory component DRL1 (1):
Zjn_sc00052.1.g00470.1.sm.mkhc
